One subsystem of Path2Models BMID000000141103, a genome-scale metabolic model of Tribolium castaneum: 30 reactions and 25 genes.
The model assigns no subsystems; reactions are grouped by the KEGG pathway of their KEGG reaction, so a group may be only a fragment of its pathway. Arrows are two-way because the pipeline did not curate directions.

- H2O + L-glutamine zwitterion + 5-phosphoribosyl diphosphate ⇌ diphosphate(3-) + 5-phosphonato-D-ribosylaminium(1-) + L-glutamate in the intracellular. 5-phosphoribosylamine:diphosphate phospho-alpha-D-ribosyltransferase (glutamate-amidating) (EC 2.4.2.14), encoded by LOC656545. KEGG R01072.
- H2O + 2 ATP + L-glutamine zwitterion + bicarbonate ⇌ 2 H(+) + carbamoyl phosphate(2-) + 2 ADP + L-glutamate + phosphate in the intracellular. hydrogen-carbonate:L-glutamine amido-ligase (ADP-forming, carbamate-phosphorylating) (EC 6.3.5.5), encoded by rudimentary. KEGG R00575.
- H(+) + N-carbamoyl-L-aspartate(2-) + phosphate ⇌ carbamoyl phosphate(2-) + L-aspartate(1-) in the intracellular. carbamoyl-phosphate:L-aspartate carbamoyltransferase (EC 2.1.3.2), encoded by rudimentary. KEGG R01397.
- H(+) + IMP(2-) + L-aspartate(1-) + GTP ⇌ 2 H(+) + GDP(2-) + N(6)-(1,2-dicarboxylatoethyl)-AMP(4-) + phosphate in the intracellular. IMP:L-aspartate ligase (GDP-forming) (EC 6.3.4.4), encoded by Adss. KEGG R01135.
- AMP + fumarate(2-) ⇌ N(6)-(1,2-dicarboxylatoethyl)-AMP(4-) in the intracellular. N6-(1,2-dicarboxyethyl)AMP AMP-lyase (fumarate-forming) (EC 4.3.2.2), encoded by Adsl. KEGG R01083.
- H2O + ATP + L-glutamine zwitterion + L-aspartate(1-) ⇌ H(+) + diphosphate(3-) + AMP + L-asparagine zwitterion + L-glutamate in the intracellular. L-aspartate:L-glutamine amido-ligase (AMP-forming) (EC 6.3.5.4), encoded by LOC100141713. KEGG R00578.
- H(+) + diphosphate(3-) + AMP + L-asparagine zwitterion ⇌ NH4(+) + ATP + L-aspartate(1-) in the intracellular. L-aspartate:ammonia ligase (AMP-forming) (EC 6.3.1.1, 6.3.5.4), encoded by LOC100141713. KEGG R00483.
- oxaloacetate + L-glutamate ⇌ 2-oxoglutarate + L-aspartate(1-) in the intracellular. L-Aspartate:2-oxoglutarate aminotransferase (EC 2.6.1.1), encoded by Got1 or Got2 or LOC660331. KEGG R00355.
- pyruvate + L-glutamate ⇌ 2-oxoglutarate + L-alanine zwitterion in the intracellular. L-Alanine:2-oxoglutarate aminotransferase (EC 2.6.1.2), encoded by LOC660331 or LOC657046 or LOC657288 or LOC658321 or Got1 or Got2. KEGG R00258.
- H(+) + 2-oxoglutarate + L-glutamine zwitterion + NADPH ⇌ NADP(+) + 2 L-glutamate in the intracellular. L-Glutamate:NADP+ oxidoreductase (transaminating) (EC 1.4.1.13), encoded by LOC658584 or Gdh. KEGG R00114.
- H(+) + NADH(2-) + 2-oxoglutarate + L-glutamine zwitterion ⇌ NAD(+) + 2 L-glutamate in the intracellular. L-glutamate:NAD+ oxidoreductase (transaminating) (EC 1.4.1.14), encoded by LOC658584 or Gdh. KEGG R00093.
- H2O + NAD(+) + L-glutamate ⇌ H(+) + NADH(2-) + NH4(+) + 2-oxoglutarate in the intracellular. L-glutamate:NAD+ oxidoreductase (deaminating) (EC 1.4.1.2, 1.4.1.3, 1.4.1.4), encoded by Gdh or LOC658584. KEGG R00243.
- H2O + NADP(+) + L-glutamate ⇌ H(+) + NH4(+) + 2-oxoglutarate + NADPH in the intracellular. L-Glutamate:NADP+ oxidoreductase (deaminating) (EC 1.4.1.13, 1.4.1.2, 1.4.1.3, 1.4.1.4), encoded by Gdh or LOC658584. KEGG R00248.
- 4-oxobutanoate + L-glutamate ⇌ 4-aminobutanoate + 2-oxoglutarate in the intracellular. 4-aminobutanoate:2-oxoglutarate aminotransferase (EC 2.6.1.19), encoded by LOC100142274 or LOC656992. KEGG R01648.
- H(+) + L-glutamate ⇌ CO(2) + 4-aminobutanoate in the intracellular. L-glutamate 1-carboxy-lyase (4-aminobutanoate-forming) (EC 4.1.1.15, 4.1.1.19), encoded by Gad1. KEGG R00261.
- 4-oxobutanoate + L-alanine zwitterion ⇌ 4-aminobutanoate + pyruvate in the intracellular. 4-aminobutyrate transaminase (pyruvate dependent) (EC 2.6.1.-, 2.6.1.96), encoded by LOC100142274 or LOC656992. KEGG R10178.
- pyruvate + glycine ⇌ L-alanine zwitterion + glyoxylate in the intracellular. L-Alanine:glyoxylate aminotransferase (EC 2.6.1.44), encoded by LOC657046 or LOC657288 or LOC658321 or LOC660331. KEGG R00369.
- H2O + L-alanine zwitterion + NAD(+) ⇌ H(+) + NADH(2-) + NH4(+) + pyruvate in the intracellular. L-Alanine:NAD+ oxidoreductase (deaminating) (EC 1.4.1.1), encoded by LOC657046 or LOC657288 or LOC658321 or LOC660331. KEGG R00396.
- 2 H2O + (S)-1-pyrroline-5-carboxylate + NAD(+) ⇌ H(+) + NADH(2-) + L-glutamate in the intracellular. (S)-1-pyrroline-5-carboxylate:NAD+ oxidoreductase (EC 1.5.1.-, 1.5.1.12), encoded by P5CDh1. KEGG R00707.
- H(+) + L-glutamine zwitterion + ADP + phosphate ⇌ NH4(+) + ATP + L-glutamate in the intracellular. L-Glutamate:ammonia ligase (ADP-forming) (EC 6.3.1.2), encoded by Gs2 or GLS. KEGG R00253.
- H2O + L-glutamine zwitterion ⇌ NH4(+) + L-glutamate in the intracellular. L-Glutamine amidohydrolase (EC 1.4.1.13, 1.4.7.1, 3.5.1.2, 3.5.1.38, 4.3.3.6, 6.3.5.4, 6.3.5.5), encoded by GLS or Gs2. KEGG R00256.
- 2 H2O + (S)-1-pyrroline-5-carboxylate + NADP(+) ⇌ H(+) + NADPH + L-glutamate in the intracellular. (S)-1-pyrroline-5-carboxylate:NADP+ oxidoreductase (EC 1.5.1.12), encoded by P5CDh1. KEGG R00708.
- L-glutamine zwitterion + beta-D-fructofuranose 6-phosphate(2-) ⇌ 2-ammonio-2-deoxy-D-glucopyranose 6-phosphate(1-) + L-glutamate in the intracellular. L-glutamine:D-fructose-6-phosphate isomerase (deaminating) (EC 2.6.1.16), encoded by LOC655349 or LOC663992. KEGG R00768.
- H2O + 2-oxosuccinamate ⇌ NH4(+) + oxaloacetate in the intracellular. 2-oxosuccinamate amidohydrolase (EC 3.5.1.-, 3.5.1.3), encoded by LOC656225. KEGG R00348.
- H2O + dioxygen + D-aspartate(1-) ⇌ NH4(+) + hydrogen peroxide + oxaloacetate in the intracellular. D-Aspartate:oxygen oxidoreductase (deaminating) (EC 1.4.3.1, 1.4.3.15), encoded by Daao1. KEGG R00359.
- H2O + 2-oxoglutaramate ⇌ NH4(+) + 2-oxoglutarate in the intracellular. 2-oxoglutaramate amidohydrolase (EC 3.5.1.-, 3.5.1.111, 3.5.1.3, 3.5.1.36), encoded by LOC656225. KEGG R00269.
- NH4(+) + L-aspartate(1-) ⇌ L-asparagine zwitterion + H2O in the intracellular. L-Asparagine amidohydrolase (EC 3.5.1.1, 3.5.1.38, 3.5.5.4), encoded by LOC100141713. KEGG R00485.
- pyruvate + L-aspartate(1-) ⇌ L-alanine zwitterion + oxaloacetate in the intracellular. L-alanine:oxaloacetate aminotransferase (EC 2.6.1.12), encoded by LOC657046 or LOC657288 or LOC658321 or LOC660331. KEGG R00400.
- H(+) + diphosphate(3-) + AMP + (N(omega)-L-arginino)succinate(1-) ⇌ L-citrulline zwitterion + ATP + L-aspartate(1-) in the intracellular. L-Citrulline:L-aspartate ligase (AMP-forming) (EC 6.3.4.5), encoded by Ass. KEGG R01954.
- L-argininium(1+) + fumarate(2-) ⇌ (N(omega)-L-arginino)succinate(1-) in the intracellular. 2-(Nomega-L-arginino)succinate arginine-lyase (fumarate-forming) (EC 4.3.2.1), encoded by Argl. KEGG R01086.

Subsystem: Alanine, aspartate and glutamate metabolism